Organism: Drosophila melanogaster. Proteins placed by automatic annotation (unreviewed entries).

Member: alpha-1,3-mannosyl-glycoprotein 2-beta-N-acetylglucosaminyltransferase (EC 2.4.1.101). Genes: Mgat1 (CG13431, Q60GL7)
  N(4)-(alpha-D-Man-(1->3)-[alpha-D-Man-(1->3)-[alpha-D-Man-(1->6)]-alpha-D-Man-(1->6)]-beta-D-Man-(1->4)-beta-D-GlcNAc-(1->4)-beta-D-GlcNAc)-L-asparaginyl-[protein] (N-glucan mannose isomer 5A1,2) + UDP-N-acetyl-alpha-D-glucosamine = N(4)-{beta-D-GlcNAc-(1->2)-alpha-D-Man-(1->3)-[alpha-D-Man-(1->3)-[alpha-D-Man-(1->6)]-alpha-D-Man-(1->6)]-beta-D-Man-(1->4)-beta-D-GlcNAc-(1->4)-beta-D-GlcNAc}-L-asparaginyl-[protein] + UDP + H(+) [RHEA:11456]
Member: alpha-1,6-mannosyl-glycoprotein 2-beta-N-acetylglucosaminyltransferase (EC 2.4.1.143). Genes: D5AEM1, Mgat2 (CG7921, Q59DT4)
  an N(4)-{beta-D-GlcNAc-(1->2)-alpha-D-Man-(1->3)-[alpha-D-Man-(1->6)]-beta-D-Man-(1->4)-beta-D-GlcNAc-(1->4)-beta-D-GlcNAc}-L-asparaginyl-[protein] + UDP-N-acetyl-alpha-D-glucosamine = N(4)-{beta-D-GlcNAc-(1->2)-alpha-D-Man-(1->3)-[beta-D-GlcNAc-(1->2)-alpha-D-Man-(1->6)]-beta-D-Man-(1->4)-beta-D-GlcNAc-(1->4)-beta-D-GlcNAc}-L-asparaginyl-[protein] + UDP + H(+) [RHEA:12941]
Member: UDP-N-acetylglucosamine--dolichyl-phosphate N-acetylglucosaminephosphotransferase (EC 2.7.8.15). Genes: Alg7 (CG5287, Q9VK30)
  a di-trans,poly-cis-dolichyl phosphate + UDP-N-acetyl-alpha-D-glucosamine = an N-acetyl-alpha-D-glucosaminyl-diphospho-di-trans,poly-cis-dolichol + UMP [RHEA:13289]
Member: dolichyl-phosphate-mannose--protein mannosyltransferase (EC 2.4.1.109). Genes: Tmtc2 (CG4341, A8DYS8), Tmtc3 (CG4050, E2QCJ5)
  a di-trans,poly-cis-dolichyl beta-D-mannosyl phosphate + L-seryl-[protein] = 3-O-(alpha-D-mannosyl)-L-seryl-[protein] + a di-trans,poly-cis-dolichyl phosphate + H(+) [RHEA:17377]
  a di-trans,poly-cis-dolichyl beta-D-mannosyl phosphate + L-threonyl-[protein] = 3-O-(alpha-D-mannosyl)-L-threonyl-[protein] + a di-trans,poly-cis-dolichyl phosphate + H(+) [RHEA:53396]
Member: dolichyl-phosphate beta-D-mannosyltransferase (EC 2.4.1.83). Genes: CG10166-RA (C9QP20)
  a di-trans,poly-cis-dolichyl phosphate + GDP-alpha-D-mannose = a di-trans,poly-cis-dolichyl beta-D-mannosyl phosphate + GDP [RHEA:21184]
Member: dolichyl-diphosphooligosaccharide--protein glycotransferase (EC 2.4.99.18). Genes: CG1518-RA (B3DN57), Stt3B (CG7748, Q7KN63), Stt3A (CG1518, Q9VRE0)
  a di-trans,poly-cis-dolichyl diphosphooligosaccharide + L-asparaginyl-[protein] = N(4)-(oligosaccharide-(1->4)-N-acetyl-beta-D-glucosaminyl-(1->4)-N-acetyl-beta-D-glucosaminyl)-L-asparaginyl-[protein] + a di-trans,poly-cis-dolichyl diphosphate + H(+) [RHEA:22980]
Member: galactosylgalactosylxylosylprotein 3-beta-glucuronosyltransferase (EC 2.4.1.135). Genes: CG6207 (A2RVE7), GlcAT-P (CG6207, A4V1U5), B5RJ22, GlcAT-S-RA (C0PTW3), GlcAT-S (CG3881, E1JHC8), GlcAT-S (A0A2Z5Y5E4)
  3-O-(beta-D-galactosyl-(1->3)-beta-D-galactosyl-(1->4)-beta-D-xylosyl)-L-seryl-[protein] + UDP-alpha-D-glucuronate = 3-O-(beta-D-GlcA-(1->3)-beta-D-Gal-(1->3)-beta-D-Gal-(1->4)-beta-D-Xyl)-L-seryl-[protein] + UDP + H(+) [RHEA:24168]
Member: GDP-Man:Man1GlcNAc2-PP-dolichol alpha-1,3-mannosyltransferase (EC 2.4.1.132); GDP-Man:Man2GlcNAc2-PP-dolichol alpha-1,6-mannosyltransferase (EC 2.4.1.257). Genes: Alg2 (CG1291, Q95SA2)
  a beta-D-Man-(1->4)-beta-D-GlcNAc-(1->4)-alpha-D-GlcNAc-diphospho-di-trans,poly-cis-dolichol + GDP-alpha-D-mannose = an alpha-D-Man-(1->3)-beta-D-Man-(1->4)-beta-D-GlcNAc-(1->4)-alpha-D-GlcNAc-diphospho-di-trans,poly-cis-dolichol + GDP + H(+) [RHEA:29515]
  an alpha-D-Man-(1->3)-beta-D-Man-(1->4)-beta-D-GlcNAc-(1->4)-alpha-D-GlcNAc-diphospho-di-trans,poly-cis-dolichol + GDP-alpha-D-mannose = an alpha-D-Man-(1->3)-[alpha-D-Man-(1->6)]-beta-D-Man-(1->4)-beta-D-GlcNAc-(1->4)-alpha-D-GlcNAc-diphospho-di-trans,poly-cis-dolichol + GDP + H(+) [RHEA:29519]
Member: GDP-Man:Man2GlcNAc2-PP-dolichol alpha-1,6-mannosyltransferase (EC 2.4.1.257); GDP-Man:Man1GlcNAc2-PP-dolichol alpha-1,3-mannosyltransferase (EC 2.4.1.132). Genes: Alg2 (CG1291, Q9VZU8)
  an alpha-D-Man-(1->3)-beta-D-Man-(1->4)-beta-D-GlcNAc-(1->4)-alpha-D-GlcNAc-diphospho-di-trans,poly-cis-dolichol + GDP-alpha-D-mannose = an alpha-D-Man-(1->3)-[alpha-D-Man-(1->6)]-beta-D-Man-(1->4)-beta-D-GlcNAc-(1->4)-alpha-D-GlcNAc-diphospho-di-trans,poly-cis-dolichol + GDP + H(+) [RHEA:29519]
  a beta-D-Man-(1->4)-beta-D-GlcNAc-(1->4)-alpha-D-GlcNAc-diphospho-di-trans,poly-cis-dolichol + GDP-alpha-D-mannose = an alpha-D-Man-(1->3)-beta-D-Man-(1->4)-beta-D-GlcNAc-(1->4)-alpha-D-GlcNAc-diphospho-di-trans,poly-cis-dolichol + GDP + H(+) [RHEA:29515]
Member: GDP-Man:Man3GlcNAc2-PP-dolichol alpha-1,2-mannosyltransferase (EC 2.4.1.131). Genes: Alg11 (CG11306, Q9VP06)
  an alpha-D-Man-(1->3)-[alpha-D-Man-(1->6)]-beta-D-Man-(1->4)-beta-D-GlcNAc-(1->4)-alpha-D-GlcNAc-diphospho-di-trans,poly-cis-dolichol + 2 GDP-alpha-D-mannose = an alpha-D-Man-(1->2)-alpha-D-Man-(1->2)-alpha-D-Man-(1->3)-[alpha-D-Man-(1->6)]-beta-D-Man-(1->4)-beta-D-GlcNAc-(1->4)-alpha-D-GlcNAc-diphospho-di-trans,poly-cis-dolichol + 2 GDP + 2 H(+) [RHEA:29523]
Member. Genes: BEST:GH04269 (CG3253, Q9W1A7)
  3-O-[beta-D-Xyl-(1->4)-Rib-ol-P-Rib-ol-P-3-beta-D-GalNAc-(1->3)-beta-D-GlcNAc-(1->4)-(O-6-P-alpha-D-Man)]-Thr-[protein] + UDP-alpha-D-glucuronate = 3-O-[beta-D-GlcA-(1->3)-beta-D-Xyl-(1->4)-Rib-ol-P-Rib-ol-P-3-beta-D-GalNAc-(1->3)-beta-D-GlcNAc-(1->4)-(O-6-P-alpha-D-Man)]-Thr-[protein] + UDP + H(+) [RHEA:46860]
Member: polypeptide N-acetylgalactosaminyltransferase (EC 2.4.1.41). Genes: Pgant6 (CG2103, M9PBK1)
  L-threonyl-[protein] + UDP-N-acetyl-alpha-D-galactosamine = a 3-O-[N-acetyl-alpha-D-galactosaminyl]-L-threonyl-[protein] + UDP + H(+) [RHEA:52424]
  L-seryl-[protein] + UDP-N-acetyl-alpha-D-galactosamine = a 3-O-[N-acetyl-alpha-D-galactosaminyl]-L-seryl-[protein] + UDP + H(+) [RHEA:23956]
Member: ditrans,polycis-polyprenyl diphosphate synthase [(2E,6E)-farnesyl diphosphate specific] (EC 2.5.1.87). Genes: Tango14 (CG4775, Q9VPX8)
  n isopentenyl diphosphate + (2E,6E)-farnesyl diphosphate = a di-trans,poly-cis-polyprenyl diphosphate + n diphosphate [RHEA:53008]
Member: dolichyl-phosphate-mannose--protein mannosyltransferase (EC 2.4.1.109). Genes: tw (CG12311, M9PG53), CG31690-RE (T2GG64)
  a di-trans,poly-cis-dolichyl beta-D-mannosyl phosphate + L-threonyl-[protein] = 3-O-(alpha-D-mannosyl)-L-threonyl-[protein] + a di-trans,poly-cis-dolichyl phosphate + H(+) [RHEA:53396]
  a di-trans,poly-cis-dolichyl beta-D-mannosyl phosphate + L-seryl-[protein] = 3-O-(alpha-D-mannosyl)-L-seryl-[protein] + a di-trans,poly-cis-dolichyl phosphate + H(+) [RHEA:17377]
Member: peptide-O-fucosyltransferase (EC 2.4.1.221). Genes: Ofut1 (CG12366, A8E6L6)
  L-threonyl-[protein] + GDP-beta-L-fucose = 3-O-(alpha-L-fucosyl)-L-threonyl-[protein] + GDP + H(+) [RHEA:70491]
  L-seryl-[protein] + GDP-beta-L-fucose = 3-O-(alpha-L-fucosyl)-L-seryl-[protein] + GDP + H(+) [RHEA:63644]
Other members. Genes: Dmel\CG8708 (CG8708, A1Z7B6), OstDelta (CG6370, A1ZAZ5), Mgat1 (CG13431, A1ZBV7), CG33999 (CG34452, A8JNT2), CG33977-RA (B3DMX6), CG34056-RA (B3LF65), Pgant4 (CG31956, B7Z006), FucTB (CG4435, B9EQY2), FucTC-RB (C9QP17), Dpm2 (CG42456, E1JIA5), C1GalTA (CG9520, E2QCQ7), Pgant35A-RA (F5XVG5), pgant4-RA (G7H7Z5), CG8708-RB (H1UUF8), GlcAT-S-RC (H5V8B7), CG10000-RA (H8F4S3), gny (CG5091, M9PB91), FucTA (CG6869, M9PFJ9), CG42456-RA (N0A6J3), sxc (CG10392, Q0E9P3), CG13904 (Q1WWC4), CG3119 (Q1WWE9), Dpm3 (CG33977, Q2PDR0), CG2975 (Q4V475), rho-5 (Q6NP35), Ost1 (CG33303, Q76NQ0), CG8708 (Q7JRF9), CG11306 (Q7JWN0), l(2)k00619 (Q7JXV0), CG1291 (Q7JZ07), CG5287 (Q7K505), CG3253 (Q7K5M5), Q7KEQ1, beta4GalNAcTB (CG14517, Q86NU9), dC1GalT7 (CG3119, Q9VQH4), Dmel\CG2975 (CG2975, Q9VQH6), dC1GalT6 (CG34056, Q9W0L4), CG33303-RA (R9S0M5), pgant6-RA (T2FFP3), Pgant7 (CG6394, X2JEA3), dC1GalT2 (CG8708, A0A0B4K711), Pgant1 (CG8182, A0A0B4LFI4), O-fut1 (CG12366, A0A0B4LGF1), Mgat2 (CG7921, A0ACM8PYJ1)

Pathway: protein glycosylation (protein modification) in Drosophila melanogaster.
